Organism: Caenibius tardaugens NBRC 16725. Proteins placed by automatic annotation (unreviewed entries).

Sub-pathway: protein N(6)-(lipoyl)lysine from octanoyl-[acyl-carrier-protein]
Step 1 of 2: lipoyl(octanoyl) transferase (EC 2.3.1.181). Genes: lipB (NT2_05_02470, U2YLR3)
  octanoyl-[ACP] + L-lysyl-[protein] = N(6)-octanoyl-L-lysyl-[protein] + holo-[ACP] + H(+) [RHEA:17665]
Step 2 of 2: lipoyl synthase (EC 2.8.1.8). Genes: lipA (NT2_13_00460, U2ZZZ5)
  [[Fe-S] cluster scaffold protein carrying a second [4Fe-4S](2+) cluster] + N(6)-octanoyl-L-lysyl-[protein] + 2 oxidized [2Fe-2S]-[ferredoxin] + 2 S-adenosyl-L-methionine + 4 H(+) = [[Fe-S] cluster scaffold protein] + N(6)-[(R)-dihydrolipoyl]-L-lysyl-[protein] + 4 Fe(3+) + 2 hydrogen sulfide + 2 5'-deoxyadenosine + 2 L-methionine + 2 reduced [2Fe-2S]-[ferredoxin] [RHEA:16585]

Pathway: protein lipoylation via endogenous pathway (protein modification) in Caenibius tardaugens NBRC 16725.
